A KEGG organism pathway
Organism: Haloarcula sp. JP-L23 (Prokaryotes > Archaea > Methanobacteriota > Haloarcula)
The steps and any description are KEGG's general ones. This genome's genes are matched to them by orthology.

Reactions
* 3-Hydroxyanthranilate => Cinnavalininate. 2 3-Hydroxyanthranilate + 4 Oxygen <=> Cinnavalininate + 2 Superoxide + 2 Hydrogen peroxide + 2 H+ (R02670, EC 1.11.1.21). Catalysed by catalase-peroxidase: katG (G9465_14140).
* Indole-3-acetaldehyde => Indole-3-acetate. Indole-3-acetaldehyde + NAD+ + H2O <=> Indole-3-acetate + NADH + H+ (R02678, EC 1.2.1.3). Catalysed by aldehyde dehydrogenase (NAD+): G9465_11940, G9465_14125, G9465_21135, G9465_21600, G9465_21925, G9465_23080, G9465_23480.
* 2-Oxoadipate => Glutaryl-CoA. 2-Oxoadipate + CoA + NAD+ <=> Glutaryl-CoA + CO2 + NADH + H+ (R01933, EC 1.2.1.-). Catalysed by dihydrolipoyl dehydrogenase: lpdA (G9465_01785), lpdA (G9465_21770).
* Glutaryl-CoA => Crotonoyl-CoA. Glutaryl-CoA + Electron-transferring flavoprotein <=> Crotonoyl-CoA + Reduced electron-transferring flavoprotein + CO2 (R02488, EC 1.3.8.6). Catalysed by glutaryl-CoA dehydrogenase: G9465_00305.
* Acetoacetyl-CoA => Acetyl-CoA. 2 Acetyl-CoA <=> CoA + Acetoacetyl-CoA (R00238, EC 2.3.1.9). Catalysed by acetyl-CoA C-acetyltransferase: G9465_09050, G9465_09095, G9465_11490, G9465_18160, G9465_21940, G9465_23120.
* 5-Hydroxyindoleacetaldehyde => 5-Hydroxyindoleacetate. 5-Hydroxyindoleacetaldehyde + NAD+ + H2O <=> 5-Hydroxyindoleacetate + H+ + NADH (R04903, EC 1.2.1.3). Catalysed by aldehyde dehydrogenase (NAD+): G9465_11940, G9465_14125, G9465_21135, G9465_21600, G9465_21925, G9465_23080, G9465_23480.

Compounds on the reference map, across all species
Acetyl-CoA; L-Tryptophan; Anthranilate; 2-Oxoadipate; L-Kynurenine; Indolepyruvate; Acetoacetyl-CoA; Tryptamine; Indole; Glutaryl-CoA; 3-Hydroxyanthranilate; Indole-3-acetaldehyde; 5-Hydroxy-L-tryptophan; Serotonin; Crotonoyl-CoA; Indole-3-acetate; Indole-3-ethanol; N-Acetylserotonin; 7,8-Dihydroxykynurenate; (S)-3-Hydroxybutanoyl-CoA; 7,8-Dihydro-7,8-dihydroxykynurenate; 4-(2-Aminophenyl)-2,4-dioxobutanoate; Melatonin; 4-Hydroxy-2-quinolinecarboxylic acid; 2-Aminophenol; 2-Aminophenoxazin-3-one; N-Acetylisatin; 2-Aminomuconate; N-Acetylindoxyl; Xanthurenic acid; (Indol-3-yl)acetamide; L-Formylkynurenine; 2,3-Dihydroxyindole; Indole-3-acetaldehyde oxime; 3-Indoleacetonitrile; 3-Hydroxy-L-kynurenine; (Indol-3-yl)glycolaldehyde; gamma-Oxalocrotonate; 2-Formylaminobenzaldehyde; Quinolinate; 2-Aminomuconate semialdehyde; 2-Amino-3-carboxymuconate semialdehyde; 5-Hydroxyindoleacetaldehyde; 5-Hydroxyindoleacetate; 3-Hydroxykynurenamine; 4,8-Dihydroxyquinoline; 5-Hydroxykynurenamine; 4,6-Dihydroxyquinoline; Cinnavalininate; 5-(3'-Carboxy-3'-oxopropenyl)-4,6-dihydroxypicolinate; Formyl-N-acetyl-5-methoxykynurenamine; 6-Hydroxymelatonin; 3-Methylindolepyruvate; 4-(2-Amino-3-hydroxyphenyl)-2,4-dioxobutanoate; 5-Hydroxyindolepyruvate; Formyl-5-hydroxykynurenamine; 5-Hydroxy-N-formylkynurenine; 5-Hydroxykynurenine; 4-(2-Amino-5-hydroxyphenyl)-2,4-dioxobutanoate; Formylanthranilate; 5-(2'-Formylethyl)-4,6-dihydroxypicolinate; 5-(2'-Carboxyethyl)-4,6-dihydroxypicolinate; 5-(3'-Carboxy-3'-oxopropyl)-4,6-dihydroxypicolinate; Indoxyl; 5-Methoxytryptamine; 5-Methoxyindoleacetate; 6-Hydroxykynurenate; 8-Methoxykynurenate; 3-Methoxyanthranilate; 5-Hydroxyindoleacetylglycine; 3-Methyldioxyindole; 2-Formaminobenzoylacetate; Glucobrassicin; N-Methylserotonin; N-Methyltryptamine; Skatole; Picolinic acid; Indolylmethylthiohydroximate; Indolylmethyl-desulfoglucosinolate; S-(Indolylmethylthiohydroximoyl)-L-cysteine; N-Hydroxyl-tryptamine; (R)-(Indol-3-yl)lactate; 2-Oxoindole-3-acetate

This pathway is Tryptophan metabolism - Haloarcula sp. JP-L23.
KEGG pathway halj00380
Class: Metabolism > Amino acid metabolism

Related pathways
* Glycolysis / Gluconeogenesis; Benzoate degradation; Phenylalanine, tyrosine and tryptophan biosynthesis; Aminobenzoate degradation; Nicotinate and nicotinamide metabolism
